A KEGG organism pathway
Organism: Candidatus Promineifilum breve (Prokaryotes > Bacteria > Chloroflexota > Promineifilum)
Derived from the reference map by orthology, which does not show that the pathway is active here.

## Reactions
trans-Cinnamate => cis-3-(3-Carboxyethenyl)-3,5-cyclohexadiene-1,2-diol. trans-Cinnamate + Oxygen + NADH + H+ <=> cis-3-(3-Carboxyethenyl)-3,5-cyclohexadiene-1,2-diol + NAD+ (R06783, EC 1.14.12.19). Catalysed by 3-phenylpropionate/trans-cinnamate dioxygenase ferredoxin reductase component: CFX0092_B0526; 3-phenylpropionate/trans-cinnamate dioxygenase ferredoxin component: CFX0092_A0245, CFX0092_A0281.
Phenylacetyl-CoA => 2-(1,2-Epoxy-1,2-dihydrophenyl)acetyl-CoA. Phenylacetyl-CoA + Oxygen + NADPH + H+ <=> 2-(1,2-Epoxy-1,2-dihydrophenyl)acetyl-CoA + H2O + NADP+ (R09838, EC 1.14.13.149). Catalysed by ring-1,2-phenylacetyl-CoA epoxidase subunit PaaA: paaA (CFX0092_A0929); ring-1,2-phenylacetyl-CoA epoxidase subunit PaaB: CFX0092_A0928; ring-1,2-phenylacetyl-CoA epoxidase subunit PaaC: CFX0092_A0927; ring-1,2-phenylacetyl-CoA epoxidase subunit PaaD: CFX0092_A0926.
2-(1,2-Epoxy-1,2-dihydrophenyl)acetyl-CoA <=> 2-Oxepin-2(3H)-ylideneacetyl-CoA (R09837, EC 5.3.3.18). Catalysed by 2-(1,2-epoxy-1,2-dihydrophenyl)acetyl-CoA isomerase: paaG (CFX0092_A3589).
3-Oxo-5,6-dehydrosuberyl-CoA => 5-Carboxy-2-pentenoyl-CoA. 3-Oxo-5,6-dehydrosuberyl-CoA + CoA <=> 5-Carboxy-2-pentenoyl-CoA + Acetyl-CoA (R09839, EC 2.3.1.223). Catalysed by 2-(1,2-epoxy-1,2-dihydrophenyl)acetyl-CoA isomerase: paaG.
5-Carboxy-2-pentenoyl-CoA => (3S)-3-Hydroxyadipyl-CoA. 5-Carboxy-2-pentenoyl-CoA + H2O <=> (3S)-3-Hydroxyadipyl-CoA (R06942, EC 4.2.1.17). Catalysed by enoyl-CoA hydratase: fadB (CFX0092_A2713).
(3S)-3-Hydroxyadipyl-CoA => 3-Oxoadipyl-CoA. (3S)-3-Hydroxyadipyl-CoA + NAD+ <=> 3-Oxoadipyl-CoA + NADH + H+ (R06941, EC 1.1.1.157). Catalysed by 3-hydroxybutyryl-CoA dehydrogenase: CFX0092_B0505, CFX0092_A3411, CFX0092_A3473.
Phenylpropanoate => cis-3-(Carboxy-ethyl)-3,5-cyclo-hexadiene-1,2-diol. Phenylpropanoate + Oxygen + NADH + H+ <=> cis-3-(Carboxy-ethyl)-3,5-cyclo-hexadiene-1,2-diol + NAD+ (R06782, EC 1.14.12.19). Catalysed by 3-phenylpropionate/trans-cinnamate dioxygenase ferredoxin reductase component: CFX0092_B0526; 3-phenylpropionate/trans-cinnamate dioxygenase ferredoxin component: CFX0092_A0245, CFX0092_A0281.
Phenylpyruvate <=> L-Phenylalanine. L-Phenylalanine + 2-Oxoglutarate <=> Phenylpyruvate + L-Glutamate (R00694, EC 2.6.1.1, 2.6.1.9). Catalysed by aspartate aminotransferase: aspC (CFX0092_A2525), CFX0092_B0617; histidinol-phosphate aminotransferase: hisC (CFX0092_A3572).
Phenylpyruvate => 2-Hydroxyphenylacetate. Phenylpyruvate + Oxygen <=> 2-Hydroxyphenylacetate + CO2 (R01372, EC 1.13.11.27). Catalysed by 4-hydroxyphenylpyruvate dioxygenase: hpd (CFX0092_A0760).
L-Phenylalanine => N-Acetyl-L-phenylalanine. Acetyl-CoA + L-Phenylalanine <=> CoA + N-Acetyl-L-phenylalanine (R00693, EC 2.3.1.53). Catalysed by L-phenylalanine/L-methionine N-acetyltransferase: yhhY (CFX0092_B0445).
L-Phenylalanine => Phenethylamine. L-Phenylalanine <=> Phenethylamine + CO2 (R00699, EC 4.1.1.28). Catalysed by aromatic-L-amino-acid/L-tryptophan decarboxylase: CFX0092_A0007.

This pathway is Phenylalanine metabolism - Candidatus Promineifilum breve.
KEGG pathway pbf00360
Class: Metabolism > Amino acid metabolism
